Path2Models BMID000000140718: Nicotinate and nicotinamide metabolism
Organism: Acidovorax citrulli (strain AAC00-1)
23 reactions and 30 genes.
The model assigns no subsystems; reactions are grouped by the KEGG pathway of their KEGG reaction, so a group may be only a fragment of its pathway. Arrows are two-way because the pipeline did not curate directions.

1. Maleate cis-trans-isomerase, EC 5.2.1.1
   fumarate(2-) <-> maleate(2-)  (intracellular)
   Genes: Aave_3928

2. L-aspartate:oxygen oxidoreductase, EC 1.4.3.16
   H(+) + hydrogen peroxide + Iminoaspartate <-> dioxygen + L-aspartate(1-)  (intracellular)
   Genes: Aave_3840 or MetaCyc_GI5W_3886_MONOMER

3. L-aspartate:NADP+ oxidoreductase (deaminating), EC 1.4.1.21
   H(+) + H(+) + Iminoaspartate + NADPH <-> L-aspartate(1-) + NADP(+)  (intracellular)
   Genes: Aave_3840

4. L-aspartate:NAD+ oxidoreductase (deaminating), EC 1.4.1.21
   H(+) + H(+) + NADH(2-) + Iminoaspartate <-> L-aspartate(1-) + NAD(+)  (intracellular)
   Genes: Aave_3840

5. 6-hydroxynicotinate,NADH:oxygen oxidoreductase (3-hydroxylating, decarboxylating), EC 1.14.13.114
   2 H(+) + NADH(2-) + dioxygen + 6-hydroxynicotinate <-> CO(2) + H2O + NAD(+) + pyridine-2,5-diol  (intracellular)
   Genes: Aave_3927

6. Nicotinate-nucleotide:pyrophosphate phosphoribosyltransferase (carboxylating), EC 2.4.2.19
   2 H(+) + 5-phosphoribosyl diphosphate + quinolinate(2-) <-> diphosphate(3-) + CO(2) + nicotinate beta-D-ribonucleotide  (intracellular)
   Genes: Aave_3851 or MetaCyc_GI5W_3897_MONOMER

7. Nicotinate D-ribonucleotide phosphohydrolase, EC 3.1.3.5
   nicotinate beta-D-ribonucleotide + H2O <-> beta-D-ribosylnicotinate + phosphate  (intracellular)
   Genes: Aave_1414 or Aave_3975 or Aave_4022

8. ATP:nicotinamide-nucleotide adenylyltransferase, EC 2.7.7.1, 2.7.7.18
   H(+) + nicotinate beta-D-ribonucleotide + ATP <-> diphosphate(3-) + deamido-NAD(2-)  (intracellular)
   Genes: Aave_0974

9. Deamido-NAD+:L-glutamine amido-ligase (AMP-forming), EC 6.3.1.5, 6.3.5.1
   H2O + ATP + deamido-NAD(2-) + L-glutamine zwitterion <-> H(+) + diphosphate(3-) + AMP + NAD(+) + L-glutamate  (intracellular)
   Genes: Aave_3120 or Aave_0975 or MetaCyc_GI5W_3157_MONOMER

10. deamido-NAD+:ammonia ligase (AMP-forming), EC 6.3.1.5, 6.3.5.1
   H(+) + diphosphate(3-) + AMP + NAD(+) <-> NH4(+) + ATP + deamido-NAD(2-)  (intracellular)
   Genes: Aave_0975 or Aave_3120 or MetaCyc_GI5W_979_MONOMER

11. Nicotinamide-D-ribonucleotide amidohydrolase, EC 3.5.1.42
   H2O + beta-nicotinamide D-ribonucleotide <-> NH4(+) + nicotinate beta-D-ribonucleotide  (intracellular)
   Genes: MetaCyc_GI5W_430_MONOMER

12. Nicotinamide amidohydrolase, EC 3.5.1.19
   H2O + nicotinamide <-> NH4(+) + nicotinate  (intracellular)
   Genes: MetaCyc_GI5W_2459_MONOMER or MetaCyc_GI5W_3861_MONOMER or MetaCyc_GI5W_3867_MONOMER

13. Nicotinate D-ribonucleotide:diphosphate phosphoribosyltransferase, EC 2.4.2.11
   H(+) + nicotinate + 5-phosphoribosyl diphosphate <-> diphosphate(3-) + nicotinate beta-D-ribonucleotide  (intracellular)
   Genes: Aave_0976 or Aave_3306 or MetaCyc_GI5W_980_MONOMER or MetaCyc_GI5W_3345_MONOMER

14. ATP:nicotinamide-nucleotide adenylyltransferase, EC 2.7.7.1, 2.7.7.18
   H(+) + ATP + beta-nicotinamide D-ribonucleotide <-> diphosphate(3-) + NAD(+)  (intracellular)
   Genes: Aave_0974

15. ATP:NAD+ 2'-phosphotransferase, EC 2.7.1.23
   H(+) + NADP(+) + ADP <-> ATP + NAD(+)  (intracellular)
   Genes: Aave_3601 or MetaCyc_GI5W_3643_MONOMER

16. NADPH:NAD+ oxidoreductase, EC 1.6.1.1, 1.6.1.2
   NADPH + NAD(+) <-> NADH(2-) + NADP(+)  (intracellular)
   Genes: Aave_3601

17. NADP+ 2'-phosphohydrolase, EC 3.1.3.-
   H2O + NADP(+) <-> NAD(+) + phosphate  (intracellular)

18. NAD nucleosidase, mitochondrial, EC 3.2.2.5, 3.2.2.6, 3.5.1.-
   H2O + NAD(+) <-> H(+) + nicotinamide + ADP-D-ribose  (intracellular)

19. Nicotinamide D-ribonucleotide phosphoribohydrolase, EC 3.2.2.14
   H2O + beta-nicotinamide D-ribonucleotide <-> H(+) + nicotinamide + D-ribose 5-phosphate  (intracellular)

20. NAD+ phosphohydrolase, EC 3.6.1.22, 3.6.1.9, 6.5.1.2
   H2O + NAD(+) <-> 2 H(+) + AMP + beta-nicotinamide D-ribonucleotide  (intracellular)
   Genes: MetaCyc_GI5W_4069_MONOMER

21. Nicotinamide ribonucleotide phosphohydrolase, EC 3.1.3.5
   H2O + beta-nicotinamide D-ribonucleotide <-> beta-nicotinamide D-riboside + phosphate  (intracellular)
   Genes: Aave_1414 or Aave_3975 or Aave_4022 or MetaCyc_GI5W_4022_MONOMER or MetaCyc_GI5W_1419_MONOMER or MetaCyc_GI5W_4069_MONOMER

22. glycerone phosphate:iminosuccinate alkyltransferase (cyclizing), EC 2.5.1.72
   Iminoaspartate + glycerone phosphate <-> 2 H2O + quinolinate(2-) + phosphate  (intracellular)
   Genes: Aave_3850 or MetaCyc_GI5W_3896_MONOMER

23. N-formylmaleamic acid amidohydrolase, EC 3.5.1.106
   H2O + N-formylmaleamate <-> H(+) + formate + maleamate  (intracellular)
   Genes: Aave_3929